Biosynthesis of various other secondary metabolites in Bipolaris sorokiniana
Subsystem of Bipolaris sorokiniana Step 82 post secure gene annotations (JorgeAEP/JorgeEspejel_MasterThesis), a genome-scale metabolic model of Bipolaris sorokiniana. It holds 7 reactions and 17 genes.

- Isopentenyl diphosphate + Dimethylallyl diphosphate ⇌ Diphosphate + Geranyl diphosphate in the cytosol. dimethylallyl-diphosphate:isopentenyl-diphosphate dimethylallyltranstransferase (EC 2.5.1.1), encoded by COCSADRAFT_33992 or COCSADRAFT_190132 or COCSADRAFT_169302. Included by getKEGGModelForOrganism (using HMMs)
- Isopentenyl diphosphate + Geranyl diphosphate ⇌ Diphosphate + trans,trans-Farnesyl diphosphate in the cytosol. geranyl-diphosphate:isopentenyl-diphosphate geranyltrans-transferase (EC 2.5.1.10), encoded by COCSADRAFT_33992 or COCSADRAFT_190132. Included by getKEGGModelForOrganism (using HMMs)
- Isopentenyl diphosphate + trans,trans-Farnesyl diphosphate ⇌ Diphosphate + Geranylgeranyl diphosphate in the cytosol. trans,trans-farnesyl-diphosphate:isopentenyl-diphosphate farnesyltranstransferase (EC 2.5.1.29), encoded by COCSADRAFT_190132. Included by getKEGGModelForOrganism (using HMMs)
- 3 ATP + L-Alanine + L-Tryptophan + Anthranilate ⇌ H2O + 3 Diphosphate + 3 AMP + Fumiquinazoline F in the cytosol. R12417 (EC 6.3.2.-), encoded by COCSADRAFT_358216 or COCSADRAFT_354229 or COCSADRAFT_121744 or COCSADRAFT_185890 or COCSADRAFT_54465 or XP_007706085.1 or COCSADRAFT_129982 or XP_007699011.1 or COCSADRAFT_351207 or XP_007695959.1 or COCSADRAFT_358670 or COCSADRAFT_25865. Included by getKEGGModelForOrganism (using HMMs)
- 2 Oxygen + 3 [Reduced NADPH---hemoprotein reductase] + Fumiquinazoline F ⇌ 2 H2O + 3 [Oxidized NADPH---hemoprotein reductase] + Fumiquinazoline F-indoline-2',3'-diol in the cytosol. R12418 (EC 1.14.14.-), encoded by COCSADRAFT_194366. Included by getKEGGModelForOrganism (using HMMs)
- ATP + L-Alanine + Fumiquinazoline F-indoline-2',3'-diol ⇌ H2O + Diphosphate + AMP + Fumiquinazoline A in the cytosol. R12419 (EC 6.3.2.-), encoded by COCSADRAFT_358216 or COCSADRAFT_354229 or COCSADRAFT_121744 or COCSADRAFT_185890 or COCSADRAFT_54465 or XP_007706085.1 or COCSADRAFT_129982 or XP_007699011.1 or COCSADRAFT_351207 or XP_007695959.1. Included by getKEGGModelForOrganism (using HMMs)
- Oxygen + Fumiquinazoline A ⇌ Hydrogen peroxide + Fumiquinazoline C in the cytosol. R12420 (EC 1.5.3.-), encoded by COCSADRAFT_87707. Included by getKEGGModelForOrganism (using HMMs)

Genes: COCSADRAFT_33992, COCSADRAFT_190132, COCSADRAFT_169302, COCSADRAFT_358216, COCSADRAFT_354229, COCSADRAFT_121744, COCSADRAFT_185890, COCSADRAFT_54465, XP_007706085.1, COCSADRAFT_129982, XP_007699011.1, COCSADRAFT_351207, XP_007695959.1, COCSADRAFT_358670, COCSADRAFT_25865, COCSADRAFT_194366, COCSADRAFT_87707